Glycine biosynthesis in Methanoculleus thermophilus

Class: Amino-acid biosynthesis. Proteins placed by automatic annotation (unreviewed entries).

Sub-pathway: glycine from L-serine
Step 1 of 1: glycine hydroxymethyltransferase (EC 2.1.2.1). Genes: glyA (SAMN04488571_101466, A0A1G8XKT1)
  (6R)-5,10-methylene-5,6,7,8-tetrahydrofolate + glycine + H2O = (6S)-5,6,7,8-tetrahydrofolate + L-serine [RHEA:15481]
